Pathway: Citrate cycle (TCA cycle) - Flavobacterium pectinovorum
KEGG pathway fpec00020
Organism: Flavobacterium pectinovorum (Prokaryotes > Bacteria > Bacteroidota > Flavobacterium)
Projected from a reference pathway through KEGG orthologs, so not all of it need apply to this organism.
Class: Metabolism > Carbohydrate metabolism

## Citrate cycle (TCA cycle, Krebs cycle) (module M00009, complete in this genome)
(1) Acetyl-CoA + Oxaloacetate <=> Citrate. Citrate + CoA <=> Acetyl-CoA + H2O + Oxaloacetate (R00351, EC 2.3.3.1). Catalysed by citrate synthase: Q1W71_13720.
(2) Citrate <=> Isocitrate. Citrate <=> cis-Aconitate + H2O (R01325, EC 4.2.1.3). Catalysed by aconitate hydratase: acnA (Q1W71_08085), Q1W71_22505; aconitate hydratase 2 / 2-methylisocitrate dehydratase: Q1W71_22500. Then: Isocitrate <=> cis-Aconitate + H2O (R01900, EC 4.2.1.3). Catalysed by aconitate hydratase: acnA, Q1W71_22505; aconitate hydratase 2 / 2-methylisocitrate dehydratase: Q1W71_22500. Alternatively: Citrate <=> Isocitrate (R01324, EC 4.2.1.3). Catalysed by aconitate hydratase: acnA, Q1W71_22505; aconitate hydratase 2 / 2-methylisocitrate dehydratase: Q1W71_22500.
(3) Isocitrate => 2-Oxoglutarate. Isocitrate + NADP+ <=> Oxalosuccinate + NADPH + H+ (R01899, EC 1.1.1.42). Catalysed by isocitrate dehydrogenase: Q1W71_23875. Then: Oxalosuccinate <=> 2-Oxoglutarate + CO2 (R00268, EC 1.1.1.42). Catalysed by isocitrate dehydrogenase: Q1W71_23875. Alternatively: Isocitrate + NADP+ <=> 2-Oxoglutarate + CO2 + NADPH + H+ (R00267, EC 1.1.1.42). Catalysed by isocitrate dehydrogenase: Q1W71_23875.
(4) 2-Oxoglutarate + Enzyme N6-(lipoyl)lysine => [Dihydrolipoyllysine-residue succinyltransferase] S-succinyldihydrolipoyllysine. 2-Oxoglutarate + Thiamin diphosphate <=> 3-Carboxy-1-hydroxypropyl-ThPP + CO2 (R00621, EC 1.2.4.2). Catalysed by 2-oxoglutarate dehydrogenase E1 component: Q1W71_18465. Then: 3-Carboxy-1-hydroxypropyl-ThPP + Enzyme N6-(lipoyl)lysine <=> [Dihydrolipoyllysine-residue succinyltransferase] S-succinyldihydrolipoyllysine + Thiamin diphosphate (R03316, EC 1.2.4.2). Catalysed by 2-oxoglutarate dehydrogenase E1 component: Q1W71_18465. Alternatively: 2-Oxoglutarate + Enzyme N6-(lipoyl)lysine <=> [Dihydrolipoyllysine-residue succinyltransferase] S-succinyldihydrolipoyllysine + CO2 (R01700, EC 1.2.4.2). Catalysed by 2-oxoglutarate dehydrogenase E1 component: Q1W71_18465.
(5) [Dihydrolipoyllysine-residue succinyltransferase] S-succinyldihydrolipoyllysine <=> Succinyl-CoA + Enzyme N6-(dihydrolipoyl)lysine. Succinyl-CoA + Enzyme N6-(dihydrolipoyl)lysine <=> CoA + [Dihydrolipoyllysine-residue succinyltransferase] S-succinyldihydrolipoyllysine (R02570, EC 2.3.1.61). Catalysed by 2-oxoglutarate dehydrogenase E2 component (dihydrolipoamide succinyltransferase): Q1W71_11040, odhB (Q1W71_18460).
(6) Enzyme N6-(dihydrolipoyl)lysine <=> Enzyme N6-(lipoyl)lysine. Enzyme N6-(dihydrolipoyl)lysine + NAD+ <=> Enzyme N6-(lipoyl)lysine + NADH + H+ (R07618, EC 1.8.1.4). Catalysed by dihydrolipoyl dehydrogenase: lpdA (Q1W71_03570), lpdA (Q1W71_09520), lpdA (Q1W71_23595).
(7) Succinyl-CoA <=> Succinate. ATP + Succinate + CoA <=> ADP + Orthophosphate + Succinyl-CoA (R00405, EC 6.2.1.5). Catalysed by succinyl-CoA synthetase alpha subunit: sucD (Q1W71_04485); succinyl-CoA synthetase beta subunit: sucC (Q1W71_23800).
(8) Succinate <=> Fumarate. Quinone + Succinate <=> Hydroquinone + Fumarate (R02164, EC 1.3.5.1). Catalysed by succinate dehydrogenase flavoprotein subunit: Q1W71_15690; succinate dehydrogenase iron-sulfur subunit: Q1W71_15685; succinate dehydrogenase cytochrome b subunit: Q1W71_15695.
(9) Fumarate <=> (S)-Malate. (S)-Malate <=> Fumarate + H2O (R01082, EC 4.2.1.2). Catalysed by fumarate hydratase, class I: Q1W71_16785; fumarate hydratase, class II: fumC (Q1W71_10035).
(10) (S)-Malate => Oxaloacetate. (S)-Malate + NAD+ <=> Oxaloacetate + NADH + H+ (R00342, EC 1.1.1.37). Catalysed by malate dehydrogenase: mdh (Q1W71_24235). Alternatively: (S)-Malate + Quinone <=> Oxaloacetate + Hydroquinone (R00361, EC 1.1.5.4). Catalysed by malate dehydrogenase (quinone): Q1W71_00680.

## Pyruvate oxidation, pyruvate => acetyl-CoA (module M00307, complete in this genome)
(1) Pyruvate + Thiamin diphosphate => 2-(alpha-Hydroxyethyl)thiamine diphosphate. Pyruvate + Thiamin diphosphate <=> 2-(alpha-Hydroxyethyl)thiamine diphosphate + CO2 (R00014, EC 1.2.4.1). Catalysed by pyruvate dehydrogenase E1 component subunit alpha: pdhA (Q1W71_20030); pyruvate dehydrogenase E1 component subunit beta: Q1W71_19650.
(2) 2-(alpha-Hydroxyethyl)thiamine diphosphate + Enzyme N6-(lipoyl)lysine <=> [Dihydrolipoyllysine-residue acetyltransferase] S-acetyldihydrolipoyllysine + Thiamin diphosphate (R03270, EC 1.2.4.1). Catalysed by pyruvate dehydrogenase E1 component subunit alpha: pdhA; pyruvate dehydrogenase E1 component subunit beta: Q1W71_19650.
(3) [Dihydrolipoyllysine-residue acetyltransferase] S-acetyldihydrolipoyllysine <=> Acetyl-CoA + Enzyme N6-(dihydrolipoyl)lysine. Acetyl-CoA + Enzyme N6-(dihydrolipoyl)lysine <=> CoA + [Dihydrolipoyllysine-residue acetyltransferase] S-acetyldihydrolipoyllysine (R02569, EC 2.3.1.12). Catalysed by pyruvate dehydrogenase E2 component (dihydrolipoyllysine-residue acetyltransferase): Q1W71_20025.
Alternative to steps 1-3: Pyruvate => Acetyl-CoA. Pyruvate + CoA + NAD+ <=> Acetyl-CoA + CO2 + NADH + H+ (R00209, EC 1.2.1.104). Catalysed by pyruvate dehydrogenase E1 component subunit alpha: pdhA; pyruvate dehydrogenase E1 component subunit beta: Q1W71_19650; dihydrolipoyl dehydrogenase: lpdA; pyruvate dehydrogenase E2 component (dihydrolipoyllysine-residue acetyltransferase): Q1W71_20025.
(4) Enzyme N6-(dihydrolipoyl)lysine <=> Enzyme N6-(lipoyl)lysine. Reaction R07618 (lpdA), as in step 6 of module M00009.

## Further reactions
Oxaloacetate => Phosphoenolpyruvate. ATP + Oxaloacetate <=> ADP + Phosphoenolpyruvate + CO2 (R00341, EC 4.1.1.49). Catalysed by phosphoenolpyruvate carboxykinase (ATP): pckA (Q1W71_19105).

## Modules complete in this genome
Citrate cycle, first carbon oxidation, oxaloacetate => 2-oxoglutarate (M00010)
Citrate cycle, second carbon oxidation, 2-oxoglutarate => oxaloacetate (M00011)
Gluconeogenesis, oxaloacetate => fructose-6P (M00003)
Citrate cycle (TCA cycle, Krebs cycle) (M00009)
Pyruvate oxidation, pyruvate => acetyl-CoA (M00307)
